Alpha-ribazole biosynthesis in Streptomyces scabichelini

Class: Nucleoside biosynthesis. Proteins placed by automatic annotation (unreviewed entries).

Sub-pathway: alpha-ribazole from 5,6-dimethylbenzimidazole
Step 1 of 2: nicotinate-nucleotide--dimethylbenzimidazole phosphoribosyltransferase (EC 2.4.2.21). Genes: cobT (G5C60_11235, A0A6G4V2G0), cobT (G5C60_23590, A0A6G4V940)
  5,6-dimethylbenzimidazole + nicotinate beta-D-ribonucleotide = alpha-ribazole 5'-phosphate + nicotinate + H(+) [RHEA:11196]
